EMBL GEMs Treponema brennaborense DSM 12168: Transport, Outer Membrane
Organism: Treponema brennaborense DSM 12168
9 reactions and 2 genes.
The model file names no subsystems; reactions are grouped by the subsystem or pathway that their identifiers have in BiGG, VMH, KEGG or MetaCyc, so a group may be only a fragment of its pathway.

1. Adenosine transport via diffusion (extracellular to periplasm) (ADNtex)
   Adenosine [extracellular space] ⇌ Adenosine [periplasm]

2. Catechol transport via diffusion  extracellular to periplasm (CATECHOLtex)
   Catechol [extracellular space] ⇌ Catechol [periplasm]

3. Deoxycytidine transport via diffusion (extracellular to periplasm) (DCYTtex)
   Deoxycytidine [extracellular space] ⇌ Deoxycytidine [periplasm]

4. Deoxyuridine transport via diffusion (extracellular to periplasm) (DURItex)
   Deoxyuridine [extracellular space] ⇌ Deoxyuridine [periplasm]

5. Fe-enterobactin transport via ton system (extracellular) (FEENTERtonex)
   Fe-enterobactin [extracellular space] + H+ [periplasm] → H+ [cytosol] + Fe-enterobactin [periplasm]

6. Guanine transport via diffusion (extracellular to periplasm) (GUAtex)
   Guanine [extracellular space] ⇌ Guanine [periplasm]
   Genes: WP_013758020.1 or WP_013758730.1

7. 4-hydroxyphenylacetate transport via diffusion (extracellular to periplasm) (HPAtex)
   4-Hydroxyphenylacetate [extracellular space] ⇌ 4-Hydroxyphenylacetate [periplasm]

8. Toluene  outer membrane porin transport (TOLtex)
   Toluene [extracellular space] ⇌ Toluene [periplasm]
   Genes: WP_013758020.1 or WP_013758730.1

9. Uridine transport via diffusion (extracellular to periplasm) (URItex)
   Uridine [extracellular space] ⇌ Uridine [periplasm]

Genes: WP_013758020.1, WP_013758730.1